EMBL GEMs Saccharibacillus kuerlensis DSM 22868: PHAs Metabolism
Organism: Saccharibacillus kuerlensis DSM 22868
6 reactions and 1 gene.
The model file names no subsystems; reactions are grouped by the subsystem or pathway that their identifiers have in BiGG, VMH, KEGG or MetaCyc, so a group may be only a fragment of its pathway.

1. 3 Hydroxyacyl ACPCoA Transacylase
   (R)-3-Hydroxydodecanoyl-[acyl-carrier protein] + CoA ⇌ Acyl carrier protein + (R)-3-Hydroxydodecanoyl-CoA  (cytosol)

2. 3 Hydroxyacyl ACPCoA Transacylase
   (R)-3-Hydroxytetradecanoyl-[acyl-carrier protein] + CoA ⇌ Acyl carrier protein + (R)-3-hydroxytetradecanoyl-coa  (cytosol)

3. 3 Hydroxyacyl ACPCoA Transacylase
   (R)-3-Hydroxyoctanoyl-[acyl-carrier protein] + CoA ⇌ Acyl carrier protein + (R)-Hydroxyoctanoyl-CoA  (cytosol)

4. 3R  3 Hydroxyacyl CoANADP oxidoreductase, EC 1.1.1.36
   3-Oxooctanoyl-CoA + H+ + NADPH ⇌ NADP+ + (R)-Hydroxyoctanoyl-CoA  (cytosol)
   Genes: WP_018975595.1

5. 3R  3 Hydroxyacyl CoANADP oxidoreductase, EC 1.1.1.36
   3-Oxotetradecanoyl-CoA + H+ + NADPH ⇌ NADP+ + (R)-3-hydroxytetradecanoyl-coa  (cytosol)
   Genes: WP_018975595.1

6. R  Hydroxyacyl CoANADP oxidoreductase
   3-Oxododecanoyl-CoA + H+ + NADPH ⇌ NADP+ + (R)-3-Hydroxydodecanoyl-CoA  (cytosol)
   Genes: WP_018975595.1